A KEGG organism pathway
Organism: Lichenicola cladoniae (Prokaryotes > Bacteria > Alphaproteobacteria > Lichenicola)
Projected from a reference pathway through KEGG orthologs, so not all of it need apply to this organism.

## Reaction sequence 1 (genes listed for only part of it)
(1) D-Glyceraldehyde 3-phosphate + Pyruvate <=> 1-Deoxy-D-xylulose 5-phosphate. Pyruvate + D-Glyceraldehyde 3-phosphate <=> 1-Deoxy-D-xylulose 5-phosphate + CO2 (R05636, EC 2.2.1.7). Catalysed by 1-deoxy-D-xylulose-5-phosphate synthase: HN018_02140, HN018_17605.
(2) 1-Deoxy-D-xylulose 5-phosphate => 2-C-Methyl-D-erythritol 4-phosphate. 2-C-Methyl-D-erythritol 4-phosphate + NADP+ <=> 1-Deoxy-D-xylulose 5-phosphate + NADPH + H+ (R05688, EC 1.1.1.267). Catalysed by 1-deoxy-D-xylulose-5-phosphate reductoisomerase: HN018_09900.
(3) 2-C-Methyl-D-erythritol 4-phosphate => 4-(Cytidine 5'-diphospho)-2-C-methyl-D-erythritol. 2-C-Methyl-D-erythritol 4-phosphate + CTP <=> 4-(Cytidine 5'-diphospho)-2-C-methyl-D-erythritol + Diphosphate (R05633, EC 2.7.7.60). Catalysed by 2-C-methyl-D-erythritol 4-phosphate cytidylyltransferase / 2-C-methyl-D-erythritol 2,4-cyclodiphosphate synthase: HN018_10615.
(4) 4-(Cytidine 5'-diphospho)-2-C-methyl-D-erythritol => 2-Phospho-4-(cytidine 5'-diphospho)-2-C-methyl-D-erythritol. 4-(Cytidine 5'-diphospho)-2-C-methyl-D-erythritol + ATP <=> 2-Phospho-4-(cytidine 5'-diphospho)-2-C-methyl-D-erythritol + ADP (R05634, EC 2.7.1.148). Catalysed by 4-diphosphocytidyl-2-C-methyl-D-erythritol kinase: HN018_14760.
(5) 2-Phospho-4-(cytidine 5'-diphospho)-2-C-methyl-D-erythritol => 2-C-Methyl-D-erythritol 2,4-cyclodiphosphate. 2-Phospho-4-(cytidine 5'-diphospho)-2-C-methyl-D-erythritol <=> 2-C-Methyl-D-erythritol 2,4-cyclodiphosphate + CMP (R05637, EC 4.6.1.12). Catalysed by 2-C-methyl-D-erythritol 4-phosphate cytidylyltransferase / 2-C-methyl-D-erythritol 2,4-cyclodiphosphate synthase: HN018_10615.
(6) 2-C-Methyl-D-erythritol 2,4-cyclodiphosphate => 1-Hydroxy-2-methyl-2-butenyl 4-diphosphate. 2-C-Methyl-D-erythritol 2,4-cyclodiphosphate + 2 Reduced ferredoxin <=> 1-Hydroxy-2-methyl-2-butenyl 4-diphosphate + H2O + 2 Oxidized ferredoxin (R08689, EC 1.17.7.1). Catalysed by (E)-4-hydroxy-3-methylbut-2-enyl-diphosphate synthase: ispG (HN018_06615). Alternatively: 1-Hydroxy-2-methyl-2-butenyl 4-diphosphate + H2O + Oxidized flavodoxin <=> 2-C-Methyl-D-erythritol 2,4-cyclodiphosphate + Reduced flavodoxin (R10859, EC 1.17.7.3). Catalysed by (E)-4-hydroxy-3-methylbut-2-enyl-diphosphate synthase: ispG.
(7) 1-Hydroxy-2-methyl-2-butenyl 4-diphosphate => Isopentenyl diphosphate. 1-Hydroxy-2-methyl-2-butenyl 4-diphosphate + 2 Reduced ferredoxin + 2 H+ <=> Isopentenyl diphosphate + 2 Oxidized ferredoxin + H2O (R05884, EC 1.17.7.4). Catalysed by 4-hydroxy-3-methylbut-2-en-1-yl diphosphate reductase: ispH (HN018_20040).
(8) Isopentenyl diphosphate <=> Dimethylallyl diphosphate. Reaction R01123. No gene is listed for this step.

## Reaction sequence 2 (genes listed for only part of it)
(1) Dimethylallyl diphosphate + Isopentenyl diphosphate => Geranyl diphosphate. Dimethylallyl diphosphate + Isopentenyl diphosphate <=> Diphosphate + Geranyl diphosphate (R01658, EC 2.5.1.1). Catalysed by farnesyl diphosphate synthase: HN018_17600.
(2) Geranyl diphosphate + Isopentenyl diphosphate => trans,trans-Farnesyl diphosphate. Geranyl diphosphate + Isopentenyl diphosphate <=> Diphosphate + trans,trans-Farnesyl diphosphate (R02003, EC 2.5.1.10). Catalysed by farnesyl diphosphate synthase: HN018_17600.
(3) trans,trans-Farnesyl diphosphate + Isopentenyl diphosphate => Geranylgeranyl diphosphate. Reaction R02061. No gene is listed for this step.

## Further reactions
- Acetyl-CoA <=> Acetoacetyl-CoA. 2 Acetyl-CoA <=> CoA + Acetoacetyl-CoA (R00238, EC 2.3.1.16, 2.3.1.9). Catalysed by acetyl-CoA C-acetyltransferase: HN018_04335, HN018_09440.
- (S)-3-Hydroxy-3-methylglutaryl-CoA <=> (R)-Mevalonate. (R)-Mevalonate + CoA + 2 NAD+ <=> (S)-3-Hydroxy-3-methylglutaryl-CoA + 2 NADH + 2 H+ (R02081, EC 1.1.1.88). Catalysed by hydroxymethylglutaryl-CoA reductase: HN018_27225.
- 1-Hydroxy-2-methyl-2-butenyl 4-diphosphate => Dimethylallyl diphosphate. Dimethylallyl diphosphate + 2 Oxidized ferredoxin + H2O <=> 1-Hydroxy-2-methyl-2-butenyl 4-diphosphate + 2 Reduced ferredoxin + 2 H+ (R08210, EC 1.17.7.4). Catalysed by 4-hydroxy-3-methylbut-2-en-1-yl diphosphate reductase: ispH.
- trans,trans-Farnesyl diphosphate => di-trans,poly-cis-Undecaprenyl diphosphate. trans,trans-Farnesyl diphosphate + 8 Isopentenyl diphosphate <=> di-trans,poly-cis-Undecaprenyl diphosphate + 8 Diphosphate (R06447, EC 2.5.1.31). Catalysed by undecaprenyl diphosphate synthase: uppS (HN018_09890).
- trans,trans-Farnesyl diphosphate => all-trans-Octaprenyl diphosphate. trans,trans-Farnesyl diphosphate + 5 Isopentenyl diphosphate <=> all-trans-Octaprenyl diphosphate + 5 Diphosphate (R09248, EC 2.5.1.90). Catalysed by octaprenyl-diphosphate synthase: HN018_12970.
- S-Farnesyl protein => Protein C-terminal S-farnesyl-L-cysteine. S-Farnesyl protein + H2O <=> Protein C-terminal S-farnesyl-L-cysteine + Peptide (R09845, EC 3.4.24.84). Catalysed by STE24 endopeptidase: HN018_07605.

## Compounds on the reference map, across all species
Pyruvate; Acetyl-CoA; D-Glyceraldehyde 3-phosphate; Isopentenyl diphosphate; Dimethylallyl diphosphate; Acetoacetyl-CoA; Geranyl diphosphate; Geranylgeranyl diphosphate; (S)-3-Hydroxy-3-methylglutaryl-CoA; (R)-Mevalonate; trans,trans-Farnesyl diphosphate; (R)-5-Phosphomevalonate; (2E,6E)-Farnesol; (R)-5-Diphosphomevalonate; all-trans-Hexaprenyl diphosphate; cis-1,4-Polyisoprene; 2-trans,6-trans-Farnesal; all-trans-Nonaprenyl diphosphate; all-trans-Octaprenyl diphosphate; all-trans-Heptaprenyl diphosphate; Protein C-terminal S-farnesyl-L-cysteine; di-trans,poly-cis-Undecaprenyl diphosphate; Protein C-terminal S-farnesyl-L-cysteine methyl ester; Phytyl diphosphate; ditrans,polycis-Polyprenyl diphosphate; Polyprenol; 2-C-Methyl-D-erythritol 4-phosphate; 4-(Cytidine 5'-diphospho)-2-C-methyl-D-erythritol; 2-Phospho-4-(cytidine 5'-diphospho)-2-C-methyl-D-erythritol; 1-Deoxy-D-xylulose 5-phosphate; 2-C-Methyl-D-erythritol 2,4-cyclodiphosphate; 1-Hydroxy-2-methyl-2-butenyl 4-diphosphate; Isoprene; 2-cis,6-trans-Farnesyl diphosphate; all-trans-Decaprenyl diphosphate; trans,octacis-Decaprenyl diphosphate; Farnesylcysteine; 2-cis,6-cis-Farnesyl diphosphate; tritrans,heptacis-Undecaprenyl diphosphate; trans,polycis-Polyprenyl diphosphate; S-Farnesyl protein; trans,trans-Farnesyl phosphate; Isopentenyl phosphate; (R)-Mevalonate 3-phosphate; (R)-Mevalonate 3,5-bisphosphate; trans-Anhydromevalonate 5-phosphate

The pathway described above: Terpenoid backbone biosynthesis - Lichenicola cladoniae
KEGG pathway lck00900
Class: Metabolism > Metabolism of terpenoids and polyketides

Terpenoids, also known as isoprenoids, are a large class of natural products consisting of isoprene (C5) units. There are two biosynthetic pathways, the mevalonate pathway and the non-mevalonate pathway or the MEP/DOXP pathway, for the terpenoid building blocks: isopentenyl diphosphate (IPP) and dimethylallyl diphosphate (DMAPP). The action of prenyltransferases then generates higher-order building blocks: geranyl diphosphate (GPP), farsenyl diphosphate (FPP), and geranylgeranyl diphosphate (GGPP), which are the precursors of monoterpenoids (C10), sesquiterpenoids (C15), and diterpenoids (C20), respectively. Condensation of these building blocks gives rise to the precursors of sterols (C30) and carotenoids (C40). The MEP/DOXP pathway is absent in higher animals and fungi, but in green plants the MEP/DOXP and mevalonate pathways co-exist in separate cellular compartments. The MEP/DOXP pathway, operating in the plastids, is responsible for the formation of essential oil monoterpenes and linalyl acetate, some sesquiterpenes, diterpenes, and carotenoids and phytol. The mevalonate pathway, operating in the cytosol, gives rise to triterpenes, sterols, and most sesquiterpenes.

## Related pathways
- Glycolysis / Gluconeogenesis; Steroid biosynthesis; Ubiquinone and other terpenoid-quinone biosynthesis; Cysteine and methionine metabolism; Carotenoid biosynthesis; Sesquiterpenoid and triterpenoid biosynthesis
